A KEGG organism pathway
Organism: Sphingomonas koreensis (Prokaryotes > Bacteria > Alphaproteobacteria > Sphingomonas)
Projected from a reference pathway through KEGG orthologs, so not all of it need apply to this organism.

## Reaction sequence 1 (genes listed for only part of it)
Step 1: Chorismate <=> 4-Hydroxybenzoate. Reaction R01302. No gene is listed for this step.
Step 2: 4-Hydroxybenzoate + all-trans-Polyprenyl diphosphate => 4-Hydroxy-3-polyprenylbenzoate. all-trans-Polyprenyl diphosphate + 4-Hydroxybenzoate <=> 4-Hydroxy-3-polyprenylbenzoate + Diphosphate (R05000, EC 2.5.1.39). Catalysed by 4-hydroxybenzoate polyprenyltransferase: BRX40_10775.
Step 3: 4-Hydroxy-3-polyprenylbenzoate => 2-Polyprenylphenol. Reaction R04985. No gene is listed for this step.
Step 4: 2-Polyprenylphenol => 2-Polyprenyl-6-hydroxyphenol. Reaction R08768. No gene is listed for this step.
Step 5: 2-Polyprenyl-6-hydroxyphenol => 2-Polyprenyl-6-methoxyphenol. 2-Polyprenyl-6-hydroxyphenol + S-Adenosyl-L-methionine <=> 2-Polyprenyl-6-methoxyphenol + S-Adenosyl-L-homocysteine (R08769, EC 2.1.1.222). Catalysed by 2-polyprenyl-6-hydroxyphenyl methylase / 3-demethylubiquinone-9 3-methyltransferase: BRX40_05060.
Step 6: 2-Polyprenyl-6-methoxyphenol => 2-Methoxy-6-all-trans-polyprenyl-1,4-benzoquinol. 2-Polyprenyl-6-methoxyphenol + Oxygen <=> 2-Methoxy-6-all-trans-polyprenyl-1,4-benzoquinol + H2O (R12658, EC 1.14.13.-). Catalysed by 2-octaprenyl-6-methoxyphenol hydroxylase: BRX40_03550.
Step 7: 2-Methoxy-6-all-trans-polyprenyl-1,4-benzoquinol => 5-Methoxy-2-methyl-3-(all-trans-polyprenyl)benzene-1,4-diol. S-Adenosyl-L-methionine + 2-Methoxy-6-all-trans-polyprenyl-1,4-benzoquinol <=> S-Adenosyl-L-homocysteine + 5-Methoxy-2-methyl-3-(all-trans-polyprenyl)benzene-1,4-diol (R09737, EC 2.1.1.201). Catalysed by demethylmenaquinone methyltransferase / 2-methoxy-6-polyprenyl-1,4-benzoquinol methylase: ubiE (BRX40_18700).
Step 8: 5-Methoxy-2-methyl-3-(all-trans-polyprenyl)benzene-1,4-diol => 3-Demethylubiquinol. 5-Methoxy-2-methyl-3-(all-trans-polyprenyl)benzene-1,4-diol + Reduced acceptor + Oxygen <=> 3-Demethylubiquinol + Acceptor + H2O (R12067, EC 1.14.99.60). Catalysed by 3-demethoxyubiquinol 3-hydroxylase: BRX40_04955.
Step 9: 3-Demethylubiquinol => Ubiquinol. S-Adenosyl-L-methionine + 3-Demethylubiquinol <=> S-Adenosyl-L-homocysteine + Ubiquinol (R12657, EC 2.1.1.64). Catalysed by 2-polyprenyl-6-hydroxyphenyl methylase / 3-demethylubiquinone-9 3-methyltransferase: BRX40_05060.

## Further reactions
Demethylmenaquinol => Menaquinol. Demethylmenaquinol + S-Adenosyl-L-methionine <=> Menaquinol + S-Adenosyl-L-homocysteine (R09736, EC 2.1.1.163). Catalysed by demethylmenaquinone methyltransferase / 2-methoxy-6-polyprenyl-1,4-benzoquinol methylase: ubiE.
Phylloquinone => Phylloquinol. Phylloquinone + NADH + H+ <=> Phylloquinol + NAD+ (R03816, EC 1.6.5.2). Catalysed by NAD(P)H dehydrogenase (quinone): BRX40_07395, BRX40_17510; NAD(P)H dehydrogenase (quinone): BRX40_18125.
Links 2-Polyprenyl-3-methyl-6-methoxy-1,4-benzoquinone and 2-Polyprenyl-3-methyl-5-hydroxy-6-methoxy-1,4-benzoquinone. 2-Polyprenyl-3-methyl-6-methoxy-1,4-benzoquinone + Reduced acceptor + Oxygen <=> 2-Polyprenyl-3-methyl-5-hydroxy-6-methoxy-1,4-benzoquinone + Acceptor + H2O (R08775, EC 1.14.13.-). Catalysed by 3-demethoxyubiquinol 3-hydroxylase: BRX40_04955.
Menaquinone => Menaquinol. Menaquinone + H+ + NADH <=> Menaquinol + NAD+ (R02964, EC 1.6.5.2). Catalysed by NAD(P)H dehydrogenase (quinone): BRX40_07395, BRX40_17510; NAD(P)H dehydrogenase (quinone): BRX40_18125.
3-(4-Hydroxyphenyl)pyruvate => Homogentisate. 3-(4-Hydroxyphenyl)pyruvate + Oxygen <=> Homogentisate + CO2 (R02521, EC 1.13.11.27). Catalysed by 4-hydroxyphenylpyruvate dioxygenase: BRX40_21525.
2-Polyprenyl-6-methoxyphenol + Oxygen <=> 2-Polyprenyl-6-methoxy-1,4-benzoquinone + H2O (R08773, EC 1.14.13.-). Catalysed by 2-octaprenyl-6-methoxyphenol hydroxylase: BRX40_03550.
2-Polyprenyl-6-methoxy-1,4-benzoquinone + S-Adenosyl-L-methionine <=> 2-Polyprenyl-3-methyl-6-methoxy-1,4-benzoquinone + S-Adenosyl-L-homocysteine (R08774). Catalysed by demethylmenaquinone methyltransferase / 2-methoxy-6-polyprenyl-1,4-benzoquinol methylase: ubiE.

Name of this pathway: Ubiquinone and other terpenoid-quinone biosynthesis - Sphingomonas koreensis
KEGG pathway skr00130
Class: Metabolism > Metabolism of cofactors and vitamins
